Organism: Mus musculus (translated from human by orthology)
Evidence: text mining, prediction, high-throughput screens or automatic expansion of pathway diagrams; not curated as such by hand

Text-mined or predicted regulation:
Transcription factors without a cited paper, each regulates transcription of [this gene product]: Bcl6, Bhlhe22, Esrra, Etv1, Hoxa9, Lyl1, Mnt, Sox6, Znf24 [ReMap, DoRothEA confidence D]; Cebpa [HOCOMOCO, JASPAR, PAZAR, DoRothEA confidence C]; Ctcf, E2f1, E2f4, Egr1, Esr1, Fos, Foxa1, Hnf4a, Mitf, Spi1, Stat1, Tfap2c [PAZAR, DoRothEA confidence D]; Myc [ENCODE-proximal]; Sox2 [JASPAR, PAZAR, DoRothEA confidence C]; Tcf3 [JASPAR, ReMap, DoRothEA confidence C]; Tp63 [HOCOMOCO, ReMap, DoRothEA confidence C]; Znf263 [PAZAR, ReMap, DoRothEA confidence B]

Target: C2cd2
Identifier: E9Q3C1
Protein name: C2 domain-containing protein 2